Gut microbiome atlas model msp_0690: Reactions with no subsystem (part 1 of 2)
Organism: unclassified Faecalibacterium (metagenomic species pangenome msp_0690)
406 reactions.

1. CoA:NAD+ oxidoreductase, EC 1.8.1.14
   NADH + H+ + CoA-disulfide → NAD + 2 CoA  (cytosol)

2. Triphosphate phosphohydrolase, EC 3.6.1.25, 3.6.1.1
   Phosphate + PPi → H2O + Triphosphate  (cytosol)

3. ATP:polyphosphate phosphotransferase, EC 2.7.4.1
   ADP + H+ + Triphosphate → ATP + PPi  (cytosol)

4. adenylate kinase (Inorganic triphosphate), EC 2.7.4.3
   AMP + H+ + Triphosphate ⇌ ADP + PPi  (cytosol)

5. Adenosine 3',5'-bisphosphate 3'(2')-phosphohydrolase, EC 3.1.3.7
   H2O + Adenosine 3-5-bisphosphate → Phosphate + AMP + H+  (cytosol)

6. Acetyl-CoA:glycine C-acetyltransferase, EC 2.3.1.29
   CoA + 2-Amino-acetoacetate → Acetyl-CoA + Glycine  (cytosol)

7. Acetyl-CoA:kanamycin-B N6'-acetyltransferase, EC 2.3.1.82
   Acetyl-CoA + Bekanamycin → CoA + H+ + N6'-Acetylkanamycin-B  (cytosol)

8. Acetyl-CoA:2-deoxystreptamine-antibiotic N3'-acetyltransferase, EC 2.3.1.81
   Acetyl-CoA + 2-Deoxystreptamine antibiotic → CoA + N3'-Acetyl-2-deoxystreptamine antibiotic  (cytosol)

9. Acetyl-CoA:carbon-dioxide ligase (ADP-forming), EC 6.4.1.2
   Acetyl-CoA + Carboxybiotin-carboxyl-carrier protein → Malonyl-CoA + Holo-[carboxylase]  (cytosol)

10. Biomass_Bacteria
   54.613 H2O + 59.98 ATP + 0.001787 NAD + 4.5e-05 NADH + 0.000335 NADPH + 0.000112 NADP + 0.000168 CoA + 0.01128 NH3 + 0.000223 FAD + 0.000223 Pyridoxal phosphate + 0.000223 S-Adenosyl-L-methionine + 0.000279 Acetyl-CoA + 0.2557 L-Glutamate + 0.000223 Heme + 0.003008 Mn2+ + 0.5953 Glycine + 0.003008 Zn2+ + 0.4991 L-Alanine + 0.2091 GTP + 0.3334 L-Lysine + 0.2342 L-Aspartate + 0.000223 GSH + 0.00376 Sulfate + 0.2874 L-Arginine + 0.1298 CTP + 0.2557 L-Glutamine + 0.2097 L-Serine + 0.000223 TPP + 0.003008 Cu2+ + 0.1493 L-Methionine + 0.1401 UTP + 0.004512 Ca2+ + 0.05523 L-Tryptophan + 0.18 L-Phenylalanine + 0.134 L-Tyrosine + 3.1e-05 Malonyl-CoA + 9.8e-05 Succinyl-CoA + 0.08899 L-Cysteine + 0.000223 Tetrahydrofolate + 0.004512 Cl- + 0.4378 L-Leucine + 0.02481 dATP + 0.03327 Putrescine + 0.0921 L-Histidine + 0.000223 5-10-Methylenetetrahydrofolate + 0.2148 L-Proline + 0.2342 L-Asparagine + 0.003008 Co2+ + 0.4119 L-Valine + 0.2465 L-Threonine + 0.000223 10-Formyltetrahydrofolate + 0.000223 Chorismate + 0.000223 Riboflavin + 0.02561 dGTP + 0.007519 Mg + 0.006744 Spermidine + 0.2823 L-Isoleucine + 0.000223 5-Methyltetrahydrofolate + 0.02561 dCTP + 0.02481 TTP + 0.000223 Siroheme + 5.5e-05 Bactoprenyl diphosphate + 0.006767 Fe2+ + 0.006767 fe3 + 0.001345 two linked disacharide tripeptide murein units (uncrosslinked, middle of chain) + 0.000605 two disacharide linked murein units, tripeptide crosslinked tetrapeptide (A2pm->D-ala) (middle of chain) + 0.005381 two linked disacharide tetrapeptide murein units (uncrosslinked, middle of chain) + 0.005448 two disacharide linked murein units, tetrapeptide corsslinked tetrapeptide (A2pm->D-ala) (middle of chain) + 0.000673 three disacharide linked murein units (tetrapeptide crosslinked tetrapeptide (A2pm->D-ala) & tetrapeptide corsslinked tetrapeptide (A2pm->D-ala)) (middle of chain) → 59.81 ADP + 58.8062 Phosphate + 0.7498 PPi + 59.81 H+ + Biomass  (cytosol)

11. acetyl-CoA:phosphinothricin N-acetyltransferase, EC 2.3.1.183
   Acetyl-CoA + Phosphinothricin ⇌ CoA + N-Acetylphinothricin  (cytosol)

12. Glycodeoxycholate amidohydrolase, EC 3.5.1.24
   H2O + Glycodeoxycholate ⇌ Glycine + Deoxycholate  (cytosol)

13. thiazole phosphate synthesis (xylulose 5-phosphate), yeast-specific
   Glycine + H+ + L-Cysteine + D-Xylulose5-phosphate + O-Acetyl-L-homoserine → 3 H2O + CO2 + NH3 + Pyruvate + Acetate + GABA + 4-Methyl-5--2-phosphoethyl-thiazole  (cytosol)

14. Cystathionine L-homocysteine-lyase (deaminating), EC 4.4.1.8
   H2O + Cystathionine ⇌ NH3 + Pyruvate + Homocysteine  (cytosol)

15. 2-Acetolactate pyruvate-lyase (carboxylating), EC 2.2.1.6
   TPP + ALCTT ⇌ Pyruvate + 2-Hydroxyethyl-ThPP  (cytosol)

16. (2S)-2-{[1-(R)-carboxyethyl]amino}pentanoate dehydrogenase (NAD+,, EC 1.5.1.28
   NADH + Pyruvate + H+ + L-Norvaline → H2O + NAD + (2S)-2-{[1-(R)-Carboxyethyl]amino}pentanoate  (cytosol)

17. rxn05938, EC 1.2.7.1
   CoA + Pyruvate + Oxidizedferredoxin → CO2 + Acetyl-CoA + H+ + Reducedferredoxin  (cytosol)

18. L-Glutamate:ferredoxin oxidoreductase (transaminating), EC 1.4.7.1
   2 L-Glutamate + Oxidizedferredoxin ⇌ 2-Oxoglutarate + L-Glutamine + 2 H+ + Reducedferredoxin  (cytosol)

19. 4-Hydroxy-L-glutamate:2-oxoglutarate aminotransferase, EC 2.6.1.23, 2.6.1.1
   2-Oxoglutarate + 4-Hydroxy-L-glutamate ⇌ L-Glutamate + 4-Hydroxy-2-oxoglutarate  (cytosol)

20. 10-Formyltetrahydrofolate:L-glutamate ligase (ADP-forming), EC 6.3.2.12, 6.3.2.17
   ATP + L-Glutamate + 10-Formyltetrahydrofolate → ADP + Phosphate + H+ + 10-Formyl-THF-L-glutamate  (cytosol)

21. 10-Formyltetrahydrofolyl L-glutamate:L-glutamate gamma-ligase, EC 6.3.2.17
   ATP + L-Glutamate + 10-Formyl-THF-L-glutamate → ADP + Phosphate + H+ + 10-Formyl-THF-polyglutamate  (cytosol)

22. Oxalosuccinate:NADP+ oxidoreductase (decarboxylating), EC 1.1.1.42
   NADPH + CO2 + 2-Oxoglutarate → NADP + 2 H+ + Oxalosuccinate  (cytosol)

23. 2-oxoglutarate synthase (rev), EC 1.2.7.3
   CO2 + H+ + Succinyl-CoA + Reducedferredoxin ⇌ CoA + 2-Oxoglutarate + Oxidizedferredoxin  (cytosol)

24. rxn11732, EC 1.1.1.95
   NADH + 2-Oxoglutarate + H+ → NAD + 2-Hydroxyglutarate  (cytosol)

25. Reduced ferredoxin:H+ oxidoreductase, EC 1.12.7.2
   2 Oxidizedferredoxin + H2 → 2 H+ + 2 Reducedferredoxin  (cytosol)

26. Ferredoxin:NADP+ oxidoreductase, EC 1.18.1.2
   NADP + H+ + Reducedferredoxin ⇌ NADPH + Oxidizedferredoxin  (cytosol)

27. 2-oxobutanoate:ferredoxin 2-oxidoreductase (CoA-propionylating), EC 1.2.7.1, 1.2.7.2
   CoA + 2-Oxobutyrate + Oxidizedferredoxin ⇌ CO2 + H+ + Propionyl-CoA + Reducedferredoxin  (cytosol)

28. Phosphoenolpyruvate:protein-L-histidine N-pros-phosphotransferase, EC 2.7.3.9
   Pyruvate + H+ + Protein N-pros-phosphohistidine → Phosphoenolpyruvate + Protein histidine  (cytosol)

29. CTP:pyruvate O2-phosphotransferase, EC 2.7.1.40
   Phosphoenolpyruvate + CDP → Pyruvate + CTP  (cytosol)

30. PDH2, EC 1.2.7.1
   CoA + Pyruvate + FMN + H+ → CO2 + Acetyl-CoA + FMNH2  (cytosol)

31. TMDSf, EC 2.1.1.45
   5-10-Methylenetetrahydrofolate + dUMP + FMNH2 ⇌ FMN + Tetrahydrofolate + dTMP  (cytosol)

32. rxn90004, EC 2.7.1.40
   Pyruvate + dCTP ⇌ Phosphoenolpyruvate + dCDP  (cytosol)

33. UTP:pyruvate O2-phosphotransferase, EC 2.7.1.40
   UDP + Phosphoenolpyruvate → Pyruvate + UTP  (cytosol)

34. rxn90005, EC 2.7.1.40
   Pyruvate + TTP ⇌ Phosphoenolpyruvate + dTDP  (cytosol)

35. ITP:pyruvate O2-phosphotransferase, EC 2.7.1.40
   Phosphoenolpyruvate + IDP → Pyruvate + ITP  (cytosol)

36. ITP:D-fructose-6-phosphate 1-phosphotransferase, EC 2.7.1.11
   ITP + D-fructose-6-phosphate → IDP + D-fructose-1,6-bisphosphate  (cytosol)

37. adentylate kinase (ITP), EC 2.7.4.3
   AMP + ITP ⇌ ADP + IDP  (cytosol)

38. ITP:Sedoheptulose 7-phosphate 1-phosphotransferase, EC 2.7.1.11
   ITP + Sedoheptulose7-phosphate → IDP + Sedoheptulose 1,7-bisphosphate  (cytosol)

39. UTP:D-fructose-6-phosphate 1-phosphotransferase, EC 2.7.1.11
   UTP + D-fructose-6-phosphate → UDP + D-fructose-1,6-bisphosphate  (cytosol)

40. UTP:Sedoheptulose 7-phosphate 1-phosphotransferase, EC 2.7.1.11
   UTP + Sedoheptulose7-phosphate → UDP + Sedoheptulose 1,7-bisphosphate  (cytosol)

41. UDP-N-acetylglucosamine diphosphorylase, EC 2.7.7.23
   UTP + N-Acetyl-D-glucosamine1-phosphate ⇌ PPi + UDP-N-acetyl-D-galactosamine  (cytosol)

42. UDP-N-acetyl-D-galactosamine pyrophosphohydrolase (periplasm), EC 3.6.1.45
   H2O + UDP-N-acetyl-D-galactosamine → UMP + N-Acetyl-D-galactosamine 1-phosphate  (cytosol)

43. UDPMurAc(oyl-L-Ala-D-gamma-Glu-L-Lys-D-Ala-D-Ala):undecaprenyl-, EC 2.7.8.13
   Undecaprenylphosphate + UDP-N-acetylmuramoyl-L-alanyl-D-glutamyl-L-lysyl-D-alanyl-D-alanine ⇌ UMP + N-acetylmuramoyl-L-alanyl-D-glutamyl-L-lysyl-D-alanyl-D-alanine-diphosphoundecaprenol  (cytosol)

44. UDP-N-acetylglucosamine-N-acetylmuramyl-(pentapeptide)pyrophosphoryl-undecaprenol N-acetylglucosamine transferase, EC 2.4.1.227
   UDP-N-acetylglucosamine + N-acetylmuramoyl-L-alanyl-D-glutamyl-L-lysyl-D-alanyl-D-alanine-diphosphoundecaprenol ⇌ UDP + Undecaprenyl-diphospho-N-acetylmuramoyl-(N-acetylglucosamine)-L-alanyl-D-glutamyl-L-lysyl-D-alanyl-D-alanine  (cytosol)

45. Undecaprenyl-diphospho-N-acetylmuramoyl-(N-acetylglucosamine)-, EC 6.3.1.2
   ATP + NH3 + Undecaprenyl-diphospho-N-acetylmuramoyl-(N-acetylglucosamine)-L-alanyl-D-glutamyl-L-lysyl-D-alanyl-D-alanine → ADP + Phosphate + H+ + Undecaprenyl-diphospho-N-acetylmuramoyl-(N-acetylglucosamine)-L-alanyl-D-glutaminyl-L-lysyl-D-alanyl-D-alanine  (cytosol)

46. N-acetyl-D-galactosamine 1-phosphatase (periplasm), EC 3.1.3.10
   H2O + N-Acetyl-D-galactosamine 1-phosphate → Phosphate + H+ + N-Acetyl-D-chondrosamine  (cytosol)

47. CTP:D-fructose-6-phosphate 1-phosphotransferase, EC 2.7.1.11
   CTP + D-fructose-6-phosphate → CDP + D-fructose-1,6-bisphosphate  (cytosol)

48. CTP:Sedoheptulose 7-phosphate 1-phosphotransferase, EC 2.7.1.11
   CTP + Sedoheptulose7-phosphate → CDP + Sedoheptulose 1,7-bisphosphate  (cytosol)

49. CDP-diacylglycerol synthetase (n-C12:0), EC 2.7.7.41
   CTP + 1,2-didodecanoyl-sn-glycerol 3-phosphate ⇌ PPi + CDP-1,2-didodecanoylglycerol  (cytosol)

50. Phosphatidylglycerol synthase (n-C12:0), EC 2.7.8.5
   Glycerol-3-phosphate + CDP-1,2-didodecanoylglycerol ⇌ CMP + Phosphatidylglycerophosphate didodecanoyl  (cytosol)

51. phosphatidylglycerol phosphate phosphatase (n-C14:0), EC 3.1.3.27
   H2O + Phosphatidylglycerophosphate didodecanoyl → Phosphate + H+ + Phosphatidylglycerol didodecanoyl  (cytosol)

52. CDP-diacylglycerol synthetase (n-C14:0), EC 2.7.7.41
   CTP + 1,2-ditetradecanoyl-sn-glycerol 3-phosphate ⇌ PPi + CDP-1,2-ditetradecanoylglycerol  (cytosol)

53. Phosphatidylglycerol synthase (n-C14:0), EC 2.7.8.5
   Glycerol-3-phosphate + CDP-1,2-ditetradecanoylglycerol ⇌ CMP + Phosphatidylglycerophosphate ditetradecanoyl  (cytosol)

54. phosphatidylglycerol phosphate phosphatase (n-C14:0), EC 3.1.3.27
   H2O + Phosphatidylglycerophosphate ditetradecanoyl → Phosphate + H+ + Phosphatidylglycerol ditetradecanoyl  (cytosol)

55. CDP-diacylglycerol synthetase (n-C14:1), EC 2.7.7.41
   CTP + 1,2-ditetradec-7-enoyl-sn-glycerol 3-phosphate ⇌ PPi + CDP-1,2-ditetradec-7-enoylglycerol  (cytosol)

56. Phosphatidylglycerol synthase (n-C14:1), EC 2.7.8.5
   Glycerol-3-phosphate + CDP-1,2-ditetradec-7-enoylglycerol ⇌ CMP + Phosphatidylglycerophosphate ditetradec-7-enoyl  (cytosol)

57. phosphatidylglycerol phosphate phosphatase (n-C14:1), EC 3.1.3.27
   H2O + Phosphatidylglycerophosphate ditetradec-7-enoyl → Phosphate + H+ + Phosphatidylglycerol ditetradec-7-enoyl  (cytosol)

58. CDP-diacylglycerol synthetase (n-C16:0), EC 2.7.7.41
   CTP + 1,2-dihexadecanoyl-sn-glycerol 3-phosphate ⇌ PPi + CDP-1,2-dihexadecanoylglycerol  (cytosol)

59. Phosphatidylglycerol synthase (n-C16:0), EC 2.7.8.5
   Glycerol-3-phosphate + CDP-1,2-dihexadecanoylglycerol → CMP + Phosphatidylglycerophosphate dihexadecanoyl  (cytosol)

60. phosphatidylglycerol phosphate phosphatase (n-C16:0), EC 3.1.3.27
   H2O + Phosphatidylglycerophosphate dihexadecanoyl → Phosphate + H+ + Phosphatidylglycerol dihexadecanoyl  (cytosol)

61. CDP-diacylglycerol synthetase (n-C16:1), EC 2.7.7.41
   CTP + 1,2-dihexadec-9-enoyl-sn-glycerol 3-phosphate ⇌ PPi + CDP-1,2-dihexadec-9-enoylglycerol  (cytosol)

62. Phosphatidylglycerol synthase (n-C16:1), EC 2.7.8.5
   Glycerol-3-phosphate + CDP-1,2-dihexadec-9-enoylglycerol ⇌ CMP + Phosphatidylglycerophosphate dihexadec-9-enoyl  (cytosol)

63. phosphatidylglycerol phosphate phosphatase (n-C16:1), EC 3.1.3.27
   H2O + Phosphatidylglycerophosphate dihexadec-9-enoyl → Phosphate + H+ + Phosphatidylglycerol dihexadec-9-enoyl  (cytosol)

64. CDP-diacylglycerol synthetase (n-C18:0), EC 2.7.7.41
   CTP + 1,2-dioctadecanoyl-sn-glycerol 3-phosphate ⇌ PPi + CDP-1,2-dioctadecanoylglycerol  (cytosol)

65. Phosphatidylglycerol synthase (n-C18:0), EC 2.7.8.5
   Glycerol-3-phosphate + CDP-1,2-dioctadecanoylglycerol ⇌ CMP + Phosphatidylglycerophosphate dioctadecanoyl  (cytosol)

66. phosphatidylglycerol phosphate phosphatase (n-C18:0), EC 3.1.3.27
   H2O + Phosphatidylglycerophosphate dioctadecanoyl → Phosphate + H+ + Phosphatidylglycerol dioctadecanoyl  (cytosol)

67. CDP-diacylglycerol synthetase (n-C18:1), EC 2.7.7.41
   CTP + 1,2-dioctadec-11-enoyl-sn-glycerol 3-phosphate ⇌ PPi + CDP-1,2-dioctadec-11-enoylglycerol  (cytosol)

68. Phosphatidylglycerol synthase (n-C18:1), EC 2.7.8.5
   Glycerol-3-phosphate + CDP-1,2-dioctadec-11-enoylglycerol ⇌ CMP + Phosphatidylglycerophosphate dioctadec-11-enoyl  (cytosol)

69. phosphatidylglycerol phosphate phosphatase (n-C18:1), EC 3.1.3.27
   H2O + Phosphatidylglycerophosphate dioctadec-11-enoyl → Phosphate + H+ + Phosphatidylglycerol dioctadec-11-enoyl  (cytosol)

70. ribonucleoside-triphosphate reductase (CTP) (flavodoxin)
   CTP + flavodoxin (reduced) ⇌ H2O + dCTP + flavodoxin (oxidized)  (cytosol)

71. flavodoxin reductase (NADPH), EC 1.18.1.2
   NADPH + H+ + flavodoxin (oxidized) ⇌ NADP + flavodoxin (reduced)  (cytosol)

72. ribonucleoside-triphosphate reductase (ATP) (flavodoxin)
   ATP + flavodoxin (reduced) ⇌ H2O + dATP + flavodoxin (oxidized)  (cytosol)

73. rxn90003, EC 2.7.2.3
   H+ + dATP + 3-Phosphoglycerate ⇌ dADP + 1,3-Bisphospho-D-glycerate  (cytosol)

74. 3-Phospho-D-glyceroyl phosphate phosphohydrolase, EC 3.6.1.7
   H2O + 1,3-Bisphospho-D-glycerate → Phosphate + 2 H+ + 3-Phosphoglycerate  (cytosol)

75. rxn90002, EC 2.7.2.3
   H+ + 3-Phosphoglycerate + dGTP ⇌ 1,3-Bisphospho-D-glycerate + dGDP  (cytosol)

76. phosphopantothenate-cysteine ligase, EC 6.3.2.5
   CTP + L-Cysteine + 4-phosphopantothenate → Phosphate + H+ + CDP + (R)-4'-Phosphopantothenoyl-L-cysteine  (cytosol)

77. isoheptadecanoyl-phosphatidate cytidylyltransferase, EC 2.7.7.41
   CTP + 1,2-diisoheptadecanoyl-sn-glycerol 3-phosphate ⇌ PPi + CDP-1,2-diisoheptadecanoylglycerol  (cytosol)

78. isoheptadecanoyl-CDPdiacylglycerol:sn-glycerol-3-phosphate 3-phosphatidyltransferase, EC 2.7.8.5
   Glycerol-3-phosphate + CDP-1,2-diisoheptadecanoylglycerol → CMP + Diisoheptadecanoylphosphatidylglycerophosphate  (cytosol)

79. isoheptadecanoyl-Phosphatidylglycerophosphate phosphohydrolase, EC 3.1.3.27
   H2O + Diisoheptadecanoylphosphatidylglycerophosphate → Phosphate + H+ + Diisoheptadecanoylphosphatidylglycerol  (cytosol)

80. anteisoheptadecanoyl-phosphatidate cytidylyltransferase, EC 2.7.7.41
   CTP + 1,2-dianteisoheptadecanoyl-sn-glycerol 3-phosphate ⇌ PPi + CDP-1,2-dianteisoheptadecanoylglycerol  (cytosol)

81. anteisoheptadecanoyl-CDPdiacylglycerol:sn-glycerol-3-phosphate 3-phosphatidyltransferase, EC 2.7.8.5
   Glycerol-3-phosphate + CDP-1,2-dianteisoheptadecanoylglycerol → CMP + Dianteisoheptadecanoylphosphatidylglycerophosphate  (cytosol)

82. anteisoheptadecanoyl-Phosphatidylglycerophosphate phosphohydrolase, EC 3.1.3.27
   H2O + Dianteisoheptadecanoylphosphatidylglycerophosphate → Phosphate + H+ + Dianteisoheptadecanoylphosphatidylglycerol  (cytosol)

83. isotetradecanoyl-phosphatidate cytidylyltransferase, EC 2.7.7.41
   CTP + 1,2-diisotetradecanoyl-sn-glycerol 3-phosphate ⇌ PPi + CDP-1,2-diisotetradecanoylglycerol  (cytosol)

84. isotetradecanoyl-CDPdiacylglycerol:sn-glycerol-3-phosphate 3-phosphatidyltransferase, EC 2.7.8.5
   Glycerol-3-phosphate + CDP-1,2-diisotetradecanoylglycerol → CMP + Diisotetradecanoylphosphatidylglycerophosphate  (cytosol)

85. isotetradecanoyl-Phosphatidylglycerophosphate phosphohydrolase, EC 3.1.3.27
   H2O + Diisotetradecanoylphosphatidylglycerophosphate → Phosphate + H+ + Diisotetradecanoylphosphatidylglycerol  (cytosol)

86. isopentadecanoyl-phosphatidate cytidylyltransferase, EC 2.7.7.41
   CTP + 1,2-diisopentadecanoyl-sn-glycerol 3-phosphate ⇌ PPi + CDP-1,2-diisopentadecanoylglycerol  (cytosol)

87. isopentadecanoyl-CDPdiacylglycerol:sn-glycerol-3-phosphate 3-phosphatidyltransferase, EC 2.7.8.5
   Glycerol-3-phosphate + CDP-1,2-diisopentadecanoylglycerol → CMP + Diisopentadecanoylphosphatidylglycerophosphate  (cytosol)

88. isopentadecanoyl-Phosphatidylglycerophosphate phosphohydrolase, EC 3.1.3.27
   H2O + Diisopentadecanoylphosphatidylglycerophosphate → Phosphate + H+ + Diisopentadecanoylphosphatidylglycerol  (cytosol)

89. anteisopentadecanoyl-phosphatidate cytidylyltransferase, EC 2.7.7.41
   CTP + 1,2-dianteisopentadecanoyl-sn-glycerol 3-phosphate ⇌ PPi + CDP-1,2-dianteisopentadecanoylglycerol  (cytosol)

90. anteisopentadecanoyl-CDPdiacylglycerol:sn-glycerol-3-phosphate 3-phosphatidyltransferase, EC 2.7.8.5
   Glycerol-3-phosphate + CDP-1,2-dianteisopentadecanoylglycerol → CMP + Dianteisopentadecanoylphosphatidylglycerophosphate  (cytosol)

91. anteisopentadecanoyl-Phosphatidylglycerophosphate phosphohydrolase, EC 3.1.3.27
   H2O + Dianteisopentadecanoylphosphatidylglycerophosphate → Phosphate + H+ + Dianteisopentadecanoylphosphatidylglycerol  (cytosol)

92. isohexadecanoyl-phosphatidate cytidylyltransferase, EC 2.7.7.41
   CTP + 1,2-diisohexadecanoyl-sn-glycerol 3-phosphate ⇌ PPi + CDP-1,2-diisohexadecanoylglycerol  (cytosol)

93. isohexadecanoyl-CDPdiacylglycerol:sn-glycerol-3-phosphate 3-phosphatidyltransferase, EC 2.7.8.5
   Glycerol-3-phosphate + CDP-1,2-diisohexadecanoylglycerol → CMP + Diisohexadecanoylphosphatidylglycerophosphate  (cytosol)

94. isohexadecanoyl-Phosphatidylglycerophosphate phosphohydrolase, EC 3.1.3.27
   H2O + Diisohexadecanoylphosphatidylglycerophosphate → Phosphate + H+ + Diisohexadecanoylphosphatidylglycerol  (cytosol)

95. (S)-2-Aceto-2-hydroxybutanoate pyruvate-lyase (carboxylating), EC 2.2.1.6
   2-Oxobutyrate + 2-Hydroxyethyl-ThPP → TPP + 2-Aceto-2-hydroxybutanoate  (cytosol)

96. D-xylulose-5-phosphate:thiamin diphosphate, EC 2.2.1.1, 2.2.1.3
   TPP + D-Xylulose5-phosphate ⇌ Glyceraldehyde3-phosphate + 2-(1,2-Dihydroxyethyl)-TPP  (cytosol)

97. D-Sedoheptulose-7-phosphate:thiamin diphosphate, EC 2.2.1.1
   TPP + Sedoheptulose7-phosphate ⇌ ribose-5-phosphate + 2-(1,2-Dihydroxyethyl)-TPP  (cytosol)

98. Taurodeoxycholate amidohydrolase, EC 3.5.1.24
   H2O + Taurodeoxycholate ⇌ Taurine + Deoxycholate  (cytosol)

99. ATP:D-fructose 6-phosphotransferase, EC 2.7.1.1, 2.7.1.4
   ATP + D-Fructose → ADP + D-fructose-6-phosphate  (cytosol)

100. Pyrophosphate:D-fructose-6-phosphate 1-phosphotransferase, EC 2.7.1.90
   PPi + D-fructose-6-phosphate → Phosphate + H+ + D-fructose-1,6-bisphosphate  (cytosol)

101. D-Glucose-6-phosphate ketol-isomerase, EC 5.3.1.9
   D-glucose-6-phosphate ⇌ D-fructose-6-phosphate  (cytosol)

102. trans-1,2-dihydrobenzene-1,2-diol:NADP+ oxidoreductase, EC 1.3.1.20
   NADP + trans-1,2-Dihydrobenzene-1,2-diol → NADPH + H+ + Catechol  (cytosol)

103. Glycerophosphodiester glycerophosphohydrolase, EC 3.1.4.46
   H2O + Glycerophosphodiester → Alcohol + Glycerol-3-phosphate  (cytosol)

104. thiol-containing-reductant:hydroperoxide oxidoreductase, EC 1.11.1.15
   H2O + Alcohol + R-S-S-R → 2 RSH + ROOH  (cytosol)

105. thiol-containing-reductant:hydroperoxide oxidoreductase, EC 1.11.1.15
   2 RSH + ROOH ⇌ H2O + ROH + R-S-S-R  (cytosol)

106. G3POA_BS, EC 2.3.1.15
   Glycerol-3-phosphate + 0.1 Palmitoyl-CoA + 0.03 strcoa + 0.03 Myristoyl-CoA + 0.07 fa11coa + 0.17 fa12coa + 0.01 fa1coa + 0.2 fa3coa + 0.34 fa4coa + 0.05 fa6coa ⇌ CoA + 0.01 1ag3p_BS  (cytosol)

107. glycerol-3-phosphate O-acyltransferase, EC 2.3.1.15
   Glycerol-3-phosphate + 0.1 Palmitoyl-CoA + 0.03 strcoa + 0.03 Myristoyl-CoA + 0.07 Iso-C17:0 CoA + 0.17 Anteiso-C17:0 CoA + 0.01 Iso-C14:0 CoA + 0.2 Iso-C15:0 CoA + 0.34 Anteiso-C15:0 CoA + 0.05 Iso-C16:0 CoA ⇌ CoA + 0.01 1ag3p_BS  (cytosol)

108. glycerol-3-phosphate acyltransferase (C12:0), EC 2.3.1.15
   Glycerol-3-phosphate + Dodecanoyl-ACP → ACP + 1-dodecanoyl-sn-glycerol 3-phosphate  (cytosol)

109. tetradecanoyl-ACP:[acyl-carrier-protein] transferase, EC 2.3.1.1
   CoA + Myristoyl-ACP ⇌ Myristoyl-CoA + ACP  (cytosol)

110. myristoyl-glycerol-3-phosphate O-acyltransferase, EC 2.3.1.15
   Glycerol-3-phosphate + Myristoyl-CoA → CoA + 1-tetradecanoyl-sn-glycerol 3-phosphate  (cytosol)

111. 1-tetradecanoyl-sn-glycerol 3-phosphate O-acyltransferase (n-C14:0), EC 2.3.1.51
   Myristoyl-ACP + 1-tetradecanoyl-sn-glycerol 3-phosphate → ACP + 1,2-ditetradecanoyl-sn-glycerol 3-phosphate  (cytosol)

112. 1-tetradec-7-enoyl-sn-glycerol 3-phosphate O-acyltransferase (n-C14:1), EC 2.3.1.51
   Tetradecenoyl-ACP + 1-tetradec-7-enoyl-sn-glycerol 3-phosphate ⇌ ACP + 1,2-ditetradec-7-enoyl-sn-glycerol 3-phosphate  (cytosol)

113. 1-octadec-7-enoyl-sn-glycerol 3-phosphate O-acyltransferase (n-C18:1), EC 2.3.1.51
   Octadecenoyl-ACP + 1-octadec-11-enoyl-sn-glycerol 3-phosphate ⇌ ACP + 1,2-dioctadec-11-enoyl-sn-glycerol 3-phosphate  (cytosol)

114. glycerol-3-phosphate acyltransferase (C14:1), EC 2.3.1.15
   Glycerol-3-phosphate + Tetradecenoyl-ACP ⇌ ACP + 1-tetradec-7-enoyl-sn-glycerol 3-phosphate  (cytosol)

115. glycerol-3-phosphate acyltransferase (C18:1), EC 2.3.1.15
   Glycerol-3-phosphate + Octadecenoyl-ACP ⇌ ACP + 1-octadec-11-enoyl-sn-glycerol 3-phosphate  (cytosol)

116. Lysophospholipase L1 (2-acylglycerophosphotidate, n-C18:1) (periplasm), EC 3.1.1.5
   H2O + 1-octadec-11-enoyl-sn-glycerol 3-phosphate → H+ + Glycerol-3-phosphate + octadecenoate  (cytosol)

117. glycerol-3-phosphate acyltransferase (C14:0), EC 2.3.1.15
   Glycerol-3-phosphate + Myristoyl-ACP → ACP + 1-tetradecanoyl-sn-glycerol 3-phosphate  (cytosol)

118. Lysophospholipase L1 (2-acylglycerophosphotidate, n-C14:0) (periplasm), EC 3.1.1.5
   H2O + 1-tetradecanoyl-sn-glycerol 3-phosphate → H+ + Glycerol-3-phosphate + Myristic acid  (cytosol)

119. glycerol-3-phosphate acyltransferase (C16:0), EC 2.3.1.15
   Glycerol-3-phosphate + Palmitoyl-ACP → ACP + 1-hexadecanoyl-sn-glycerol 3-phosphate  (cytosol)

120. 1-hexadecanoyl-sn-glycerol 3-phosphate O-acyltransferase (n-C16:0), EC 2.3.1.51
   Palmitoyl-ACP + 1-hexadecanoyl-sn-glycerol 3-phosphate → ACP + 1,2-dihexadecanoyl-sn-glycerol 3-phosphate  (cytosol)

121. Phosphatidate phosphatase (n-C16:0), EC 3.1.3.4
   H2O + 1,2-dihexadecanoyl-sn-glycerol 3-phosphate → Phosphate + H+ + 1,2-Diacyl-sn-glycerol dihexadecanoyl  (cytosol)

122. diacylglycerol kinase (n-C16:0), EC 2.7.1.107
   ATP + 1,2-Diacyl-sn-glycerol dihexadecanoyl → ADP + 1,2-dihexadecanoyl-sn-glycerol 3-phosphate  (cytosol)

123. Lysophospholipase L1 (2-acylglycerophosphotidate, n-C16:0) (periplasm), EC 3.1.1.5
   H2O + 1-hexadecanoyl-sn-glycerol 3-phosphate → H+ + Glycerol-3-phosphate + Palmitate  (cytosol)

124. glycerol-3-phosphate acyltransferase (C16:1), EC 2.3.1.15
   Glycerol-3-phosphate + Hexadecenoyl-ACP → ACP + 1-hexadec-9-enoyl-sn-glycerol 3-phosphate  (cytosol)

125. 1-hexadec-7-enoyl-sn-glycerol 3-phosphate O-acyltransferase (n-C16:1), EC 2.3.1.51
   Hexadecenoyl-ACP + 1-hexadec-9-enoyl-sn-glycerol 3-phosphate → ACP + 1,2-dihexadec-9-enoyl-sn-glycerol 3-phosphate  (cytosol)

126. Phosphatidate phosphatase (n-C16:1), EC 3.1.3.4
   H2O + 1,2-dihexadec-9-enoyl-sn-glycerol 3-phosphate → Phosphate + H+ + 1,2-Diacyl-sn-glycerol dihexadec-9-enoyl  (cytosol)

127. diacylglycerol kinase (n-C16:1), EC 2.7.1.107
   ATP + 1,2-Diacyl-sn-glycerol dihexadec-9-enoyl → ADP + 1,2-dihexadec-9-enoyl-sn-glycerol 3-phosphate  (cytosol)

128. Lysophospholipase L1 (2-acylglycerophosphotidate, n-C16:1) (periplasm), EC 3.1.1.5
   H2O + 1-hexadec-9-enoyl-sn-glycerol 3-phosphate → H+ + Glycerol-3-phosphate + hexadecenoate  (cytosol)

129. glycerol-3-phosphate acyltransferase (C18:0), EC 2.3.1.15
   Glycerol-3-phosphate + Octadecanoyl-ACP → ACP + 1-octadecanoyl-sn-glycerol 3-phosphate  (cytosol)

130. 1-octadecanoyl-sn-glycerol 3-phosphate O-acyltransferase (n-C18:0), EC 2.3.1.51
   Octadecanoyl-ACP + 1-octadecanoyl-sn-glycerol 3-phosphate → ACP + 1,2-dioctadecanoyl-sn-glycerol 3-phosphate  (cytosol)

131. Phosphatidate phosphatase (n-C18:0), EC 3.1.3.4
   H2O + 1,2-dioctadecanoyl-sn-glycerol 3-phosphate → Phosphate + H+ + 1,2-Diacyl-sn-glycerol dioctadecanoyl  (cytosol)

132. diacylglycerol kinase (n-C18:0), EC 2.7.1.107
   ATP + 1,2-Diacyl-sn-glycerol dioctadecanoyl → ADP + 1,2-dioctadecanoyl-sn-glycerol 3-phosphate  (cytosol)

133. Lysophospholipase L1 (2-acylglycerophosphotidate, n-C18:0) (periplasm), EC 3.1.1.5
   H2O + 1-octadecanoyl-sn-glycerol 3-phosphate → H+ + Glycerol-3-phosphate + ocdca  (cytosol)

134. palmitoyl-glycerol-3-phosphate O-acyltransferase, EC 2.3.1.15
   Glycerol-3-phosphate + Palmitoyl-CoA → CoA + 1-hexadecanoyl-sn-glycerol 3-phosphate  (cytosol)

135. palmitoyl-1-acylglycerol-3-phosphate O-acyltransferase, EC 2.3.1.51
   Palmitoyl-CoA + 1-hexadecanoyl-sn-glycerol 3-phosphate → CoA + 1,2-dihexadecanoyl-sn-glycerol 3-phosphate  (cytosol)

136. isoheptadecanoyl-glycerol-3-phosphate O-acyltransferase, EC 2.3.1.15
   Glycerol-3-phosphate + fa11coa → CoA + 1-isoheptadecanoyl-sn-glycerol 3-phosphate  (cytosol)

137. isoheptadecanoyl-1-acylglycerol-3-phosphate O-acyltransferase, EC 2.3.1.51
   fa11coa + 1-isoheptadecanoyl-sn-glycerol 3-phosphate → CoA + 1,2-diisoheptadecanoyl-sn-glycerol 3-phosphate  (cytosol)

138. isoheptadecanoyl-phosphatidic acid phosphatase, EC 3.1.3.4
   H2O + 1,2-diisoheptadecanoyl-sn-glycerol 3-phosphate → Phosphate + H+ + 1,2-Diisoheptadecanoyl-sn-glycerol  (cytosol)

139. isoheptadecanoyl-Diacylglycerol kinase, EC 2.7.1.107
   ATP + 1,2-Diisoheptadecanoyl-sn-glycerol → ADP + 1,2-diisoheptadecanoyl-sn-glycerol 3-phosphate  (cytosol)

140. anteisoheptadecanoyl-glycerol-3-phosphate O-acyltransferase, EC 2.3.1.15
   Glycerol-3-phosphate + fa12coa → CoA + 1-anteisoheptadecanoyl-sn-glycerol 3-phosphate  (cytosol)

141. anteisoheptadecanoyl-1-acylglycerol-3-phosphate O-acyltransferase, EC 2.3.1.51
   fa12coa + 1-anteisoheptadecanoyl-sn-glycerol 3-phosphate → CoA + 1,2-dianteisoheptadecanoyl-sn-glycerol 3-phosphate  (cytosol)

142. anteisoheptadecanoyl-phosphatidic acid phosphatase, EC 3.1.3.4
   H2O + 1,2-dianteisoheptadecanoyl-sn-glycerol 3-phosphate → Phosphate + H+ + 1,2-Dianteisoheptadecanoyl-sn-glycerol  (cytosol)

143. anteisoheptadecanoyl-Diacylglycerol kinase, EC 2.7.1.107
   ATP + 1,2-Dianteisoheptadecanoyl-sn-glycerol → ADP + 1,2-dianteisoheptadecanoyl-sn-glycerol 3-phosphate  (cytosol)

144. isotetradecanoyl-glycerol-3-phosphate O-acyltransferase, EC 2.3.1.15
   Glycerol-3-phosphate + fa1coa → CoA + 1-isotetradecanoyl-sn-glycerol 3-phosphate  (cytosol)

145. isotetradecanoyl-1-acylglycerol-3-phosphate O-acyltransferase, EC 2.3.1.51
   fa1coa + 1-isotetradecanoyl-sn-glycerol 3-phosphate → CoA + 1,2-diisotetradecanoyl-sn-glycerol 3-phosphate  (cytosol)

146. isotetradecanoyl-phosphatidic acid phosphatase, EC 3.1.3.4
   H2O + 1,2-diisotetradecanoyl-sn-glycerol 3-phosphate → Phosphate + H+ + 1,2-Diisotetradecanoyl-sn-glycerol  (cytosol)

147. isotetradecanoyl-Diacylglycerol kinase, EC 2.7.1.107
   ATP + 1,2-Diisotetradecanoyl-sn-glycerol → ADP + 1,2-diisotetradecanoyl-sn-glycerol 3-phosphate  (cytosol)

148. isopentadecanoyl-glycerol-3-phosphate O-acyltransferase, EC 2.3.1.15
   Glycerol-3-phosphate + fa3coa → CoA + 1-isopentadecanoyl-sn-glycerol 3-phosphate  (cytosol)

149. isopentadecanoyl-1-acylglycerol-3-phosphate O-acyltransferase, EC 2.3.1.51
   fa3coa + 1-isopentadecanoyl-sn-glycerol 3-phosphate → CoA + 1,2-diisopentadecanoyl-sn-glycerol 3-phosphate  (cytosol)

150. isopentadecanoyl-phosphatidic acid phosphatase, EC 3.1.3.4
   H2O + 1,2-diisopentadecanoyl-sn-glycerol 3-phosphate → Phosphate + H+ + 1,2-Diisopentadecanoyl-sn-glycerol  (cytosol)

151. isopentadecanoyl-Diacylglycerol kinase, EC 2.7.1.107
   ATP + 1,2-Diisopentadecanoyl-sn-glycerol → ADP + 1,2-diisopentadecanoyl-sn-glycerol 3-phosphate  (cytosol)

152. anteisopentadecanoyl-glycerol-3-phosphate O-acyltransferase, EC 2.3.1.15
   Glycerol-3-phosphate + fa4coa → CoA + 1-anteisopentadecanoyl-sn-glycerol 3-phosphate  (cytosol)

153. anteisopentadecanoyl-1-acylglycerol-3-phosphate O-acyltransferase, EC 2.3.1.51
   fa4coa + 1-anteisopentadecanoyl-sn-glycerol 3-phosphate → CoA + 1,2-dianteisopentadecanoyl-sn-glycerol 3-phosphate  (cytosol)

154. anteisopentadecanoyl-phosphatidic acid phosphatase, EC 3.1.3.4
   H2O + 1,2-dianteisopentadecanoyl-sn-glycerol 3-phosphate → Phosphate + H+ + 1,2-Dianteisopentadecanoyl-sn-glycerol  (cytosol)

155. anteisopentadecanoyl-Diacylglycerol kinase, EC 2.7.1.107
   ATP + 1,2-Dianteisopentadecanoyl-sn-glycerol → ADP + 1,2-dianteisopentadecanoyl-sn-glycerol 3-phosphate  (cytosol)

156. isohexadecanoyl-glycerol-3-phosphate O-acyltransferase, EC 2.3.1.15
   Glycerol-3-phosphate + fa6coa → CoA + 1-isohexadecanoyl-sn-glycerol 3-phosphate  (cytosol)

157. isohexadecanoyl-1-acylglycerol-3-phosphate O-acyltransferase, EC 2.3.1.51
   fa6coa + 1-isohexadecanoyl-sn-glycerol 3-phosphate → CoA + 1,2-diisohexadecanoyl-sn-glycerol 3-phosphate  (cytosol)

158. isohexadecanoyl-phosphatidic acid phosphatase, EC 3.1.3.4
   H2O + 1,2-diisohexadecanoyl-sn-glycerol 3-phosphate → Phosphate + H+ + 1,2-Diisohexadecanoyl-sn-glycerol  (cytosol)

159. isohexadecanoyl-Diacylglycerol kinase, EC 2.7.1.107
   ATP + 1,2-Diisohexadecanoyl-sn-glycerol → ADP + 1,2-diisohexadecanoyl-sn-glycerol 3-phosphate  (cytosol)

160. fatty-acid-CoA ligase (octadecanoate transport via vectoral Co-A coupling), EC 6.2.1.3
   ATP + CoA + H+ + ocdca → PPi + AMP + strcoa  (cytosol)

161. stearoyl-1-acylglycerol-3-phosphate O-acyltransferase, EC 2.3.1.51
   strcoa + 1-octadecanoyl-sn-glycerol 3-phosphate → CoA + 1,2-dioctadecanoyl-sn-glycerol 3-phosphate  (cytosol)

162. fatty-acid-CoA ligase (hexadecenoate transport via vectoral Co-A coupling), EC 6.2.1.3
   ATP + CoA + H+ + hexadecenoate → PPi + AMP + Hexadecenoyl-CoA  (cytosol)

163. myristoyl-1-acylglycerol-3-phosphate O-acyltransferase, EC 2.3.1.51
   Myristoyl-CoA + 1-tetradecanoyl-sn-glycerol 3-phosphate → CoA + 1,2-ditetradecanoyl-sn-glycerol 3-phosphate  (cytosol)

164. Phosphatidate phosphatase (n-C14:0), EC 3.1.3.4
   H2O + 1,2-ditetradecanoyl-sn-glycerol 3-phosphate → Phosphate + H+ + 1,2-Diacyl-sn-glycerol ditetradecanoyl  (cytosol)

165. diacylglycerol kinase (n-C14:0), EC 2.7.1.107
   ATP + 1,2-Diacyl-sn-glycerol ditetradecanoyl → ADP + 1,2-ditetradecanoyl-sn-glycerol 3-phosphate  (cytosol)

166. fatty-acid-CoA ligase (octadecenoate transport via vectoral Co-A coupling), EC 6.2.1.3
   ATP + CoA + H+ + octadecenoate → PPi + AMP + Octadecenoyl-CoA  (cytosol)

167. Lysophospholipase L1 (2-acylglycerophosphotidate, n-C14:1) (periplasm), EC 3.1.1.5
   H2O + 1-tetradec-7-enoyl-sn-glycerol 3-phosphate → H+ + Glycerol-3-phosphate + tetradecenoate  (cytosol)

168. fatty-acid-CoA ligase (tetradecenoate transport via vectoral Co-A coupling), EC 6.2.1.3
   ATP + CoA + H+ + tetradecenoate → PPi + AMP + Tetradecenoyl-CoA  (cytosol)

169. Phosphatidate phosphatase (n-C18:1), EC 3.1.3.4
   H2O + 1,2-dioctadec-11-enoyl-sn-glycerol 3-phosphate → Phosphate + H+ + 1,2-Diacyl-sn-glycerol dioctadec-11-enoyl  (cytosol)

170. diacylglycerol kinase (n-C18:1), EC 2.7.1.107
   ATP + 1,2-Diacyl-sn-glycerol dioctadec-11-enoyl → ADP + 1,2-dioctadec-11-enoyl-sn-glycerol 3-phosphate  (cytosol)

171. Phosphatidate phosphatase (n-C14:1), EC 3.1.3.4
   H2O + 1,2-ditetradec-7-enoyl-sn-glycerol 3-phosphate → Phosphate + H+ + 1,2-Diacyl-sn-glycerol ditetradec-7-enoyl  (cytosol)

172. diacylglycerol kinase (n-C14:1), EC 2.7.1.107
   ATP + 1,2-Diacyl-sn-glycerol ditetradec-7-enoyl → ADP + 1,2-ditetradec-7-enoyl-sn-glycerol 3-phosphate  (cytosol)

173. 1-tetradecanoyl-sn-glycerol 3-phosphate O-acyltransferase (n-C12:0), EC 2.3.1.51
   Dodecanoyl-ACP + 1-dodecanoyl-sn-glycerol 3-phosphate → ACP + 1,2-didodecanoyl-sn-glycerol 3-phosphate  (cytosol)

174. Phosphatidate phosphatase (n-C12:0), EC 3.1.3.4
   H2O + 1,2-didodecanoyl-sn-glycerol 3-phosphate → Phosphate + H+ + 1,2-Diacyl-sn-glycerol didodecanoyl  (cytosol)

175. diacylglycerol kinase (n-C12:0), EC 2.7.1.107
   ATP + 1,2-Diacyl-sn-glycerol didodecanoyl → ADP + 1,2-didodecanoyl-sn-glycerol 3-phosphate  (cytosol)

176. Lysophospholipase L1 (2-acylglycerophosphotidate, n-C12:0) (periplasm), EC 3.1.1.5
   H2O + 1-dodecanoyl-sn-glycerol 3-phosphate → H+ + Glycerol-3-phosphate + ddca  (cytosol)

177. fatty-acid-CoA ligase (dodecanoate transport via vectoral Co-A coupling), EC 6.2.1.3
   ATP + CoA + H+ + ddca → PPi + AMP + Lauroyl-CoA  (cytosol)

178. Glycerone phosphate phosphohydrolase (alkaline optimum), EC 3.1.3.1
   H2O + Glycerone-phosphate → Phosphate + H+ + Glycerone  (cytosol)

179. sn-Glycero-3-phospho-1-inositol glycerophosphohydrolase, EC 3.1.4.44, 3.1.4.46
   H2O + sn-glycero-3-Phospho-1-inositol → Glycerol-3-phosphate + L-Inositol  (cytosol)

180. 5-Methyltetrahyfrofolate:(acceptor) oxidoreductase, EC 1.5.1.20, 1.7.99.5
   5-10-Methylenetetrahydrofolate + FADH2 ⇌ FAD + 5-Methyltetrahydrofolate  (cytosol)

181. S-(5-deoxy-D-ribos-5-yl)-L-homocysteine homocysteine-lyase, EC 4.4.1.21
   H2O + S-Ribosylhomocysteine → D-Ribose + Homocysteine  (cytosol)

182. N-D-ribosylpurine ribohydrolase, EC 3.2.2.1
   H2O + Nebularine ⇌ D-Ribose + Purine  (cytosol)

183. Purine nucleoside:orthophosphate ribosyltransferase, EC 2.4.2.1
   Phosphate + H+ + Nebularine ⇌ Purine + Ribose 1-phosphate  (cytosol)

184. Pyrimidine-nucleoside:orthophosphate alpha-D-ribosyltransferase, EC 2.4.2.2
   Phosphate + N-D-Ribosylpyrimidine ⇌ Pyrimidine + Ribose 1-phosphate  (cytosol)

185. citrate hydro-lyase, EC 4.2.1.3
   Citrate ⇌ Isocitrate  (cytosol)

186. Lactose 6-phosphate galactohydrolase, EC 3.2.1.23
   H2O + Lactose-6-phosphate → Phosphate + H+ + LACT  (cytosol)

187. Lactose galactohydrolase, EC 3.2.1.108, 3.2.1.23
   H2O + LACT → D-Glucose + Galactose  (cytosol)

188. Amylomaltase (maltohexaose), EC 2.4.1.25
   Maltose + Maltohexaose ⇌ D-Glucose + Maltoheptaose  (cytosol)

189. Glucokinase, EC 2.7.1.2
   ATP + D-Glucose → ADP + beta-D-Glucose 6-phosphate  (cytosol)

190. beta-glucosidase (methyl-alpha-D-glucoside), EC 3.2.1.21
   H2O + alpha-Methyl-D-glucoside ⇌ D-Glucose + Methanol  (cytosol)

191. beta-glucosidase, EC 3.2.1.21
   H2O + beta-Methylglucoside ⇌ D-Glucose + Methanol  (cytosol)

192. Protein-L-glutamate-O4-methyl-ester acylhydrolase, EC 3.1.1.61
   H2O + Protein glutamate methyl ester ⇌ H+ + Methanol + Protein glutamate  (cytosol)

193. S-Adenosyl-L-methionine:protein-L-glutamate O-methyltransferase, EC 2.1.1.80
   S-Adenosyl-L-methionine + Protein glutamate → S-Adenosyl-homocysteine + Protein glutamate methyl ester  (cytosol)

194. uroporphyrinogen methyltransferase, EC 2.1.1.107
   2 S-Adenosyl-L-methionine + UroporphyrinogenIII ⇌ 2 S-Adenosyl-homocysteine + 4 H+ + Sirohydrochlorin  (cytosol)

195. sirohydrochlorin ferrochelatase
   Fe2+ + Sirohydrochlorin ⇌ 2 H+ + Siroheme  (cytosol)